Organism: Triticum aestivum
Source: MapMan bin assignment (PLAZA 5.0)

Genes assigned to this bin (17):
LOC123071640, LOC123062781, LOC123071637, LOC123072337, LOC123071636, LOC123071853, TraesCS3A03G0912100, LOC123063359, TraesCS3D03G0842200, LOC123080582, TraesCS3D03G0842100, LOC123080170, LOC123071641, LOC123058859, LOC123079972, LOC123058860, LOC123075075

MapMan bin: RNA biosynthesis > RNA polymerase II-dependent transcription > transcription co-activation > TAF module shared with SAGA/TFIId complexes > component TAF9
Identifier: 15.3.4.1.3
Parent bin: RNA biosynthesis > RNA polymerase II-dependent transcription > transcription co-activation > TAF module shared with SAGA/TFIId complexes
